Organism: Eragrostis curvula
Source: MapMan bin assignment (PLAZA 5.0)

Genes assigned to this bin (7):
EJB05_04363, EJB05_04364, EJB05_04409, EJB05_04410, EJB05_11462, EJB05_13688, EJB05_40693

MapMan bin: Protein biosynthesis > translation elongation > eEF5 poly-P/G elongation factor activity > poly-P/G elongation factor (eEF5/eIF5A)
Identifier: 17.5.3.1
Parent bin: Protein biosynthesis > translation elongation > eEF5 poly-P/G elongation factor activity
